(R)-mevalonate degradation in Lactobacillus johnsonii N6.2

Class: Metabolic intermediate metabolism. Proteins placed by automatic annotation (unreviewed entries).

Sub-pathway: (S)-3-hydroxy-3-methylglutaryl-CoA from (R)-mevalonate
Step 1 of 1: hydroxymethylglutaryl-CoA reductase (EC 1.1.1.88). Genes: T285_06780 (A0A7D9N7E7)
  (R)-mevalonate + 2 NAD(+) + CoA = (3S)-3-hydroxy-3-methylglutaryl-CoA + 2 NADH + 2 H(+) [RHEA:14833]
